MapMan bin: amino acid metabolism > synthesis > aspartate family > asparagine
Species: Eucalyptus grandis
Database: MapMan bin assignment (MapMan 3, Phytozome 201)
Identifier: 13.1.3.1
Parent bin: amino acid metabolism > synthesis > aspartate family
Child terms with annotated genes: amino acid metabolism > synthesis > aspartate family > asparagine > asparagine synthetase (2); amino acid metabolism > synthesis > aspartate family > asparagine (1)

Genes assigned to this bin (1):
- EUGRSUZ_E01055

Further genes annotated to more specific terms (3):
LOC104455737, LOC104418265, asparagine
